# Bacillus subtilis SRCM102745

Carbohydrate-active enzymes of this genome, by CAZy family (locus or protein name [GenBank protein]).
Taxonomy ID: 1423
Lineage: cellular organisms; Bacteria; Bacillati; Bacillota; Bacilli; Caryophanales; Bacillaceae; Bacillus; group; Bacillus subtilis
Glycoside Hydrolases (GH) in 50 proteins; GlycosylTransferases (GT) in 47 proteins; Polysaccharide Lyases (PL) in 7 proteins; Carbohydrate Esterases (CE) in 11 proteins; Carbohydrate-Binding Modules (CBM) in 26 proteins

GH1 (4): C7M23_00793 (BglA) [QHL53697.1]; C7M23_00296 (BglC) [QHL53252.1]; C7M23_00879 (BglH) [QHL53783.1]; C7M23_00031 (GmuD) [QHL52994.1]
GH3 (1): C7M23_00475 (NagZ) [QHL53426.1]
GH4 (4): C7M23_04021 (LplD) [QHL56874.1]; C7M23_01826 (MelA) [QHL54703.1]; C7M23_00948 (LicH) [QHL53852.1]; C7M23_03923 (GlvA) [QHL56776.1]
GH5+CBM3 (1): C7M23_02859 (EglS) [QHL55733.1]
GH11 (1): C7M23_02781 (XynA) [QHL55656.1]
GH13 (4): C7M23_01701 (Mall_2) [QHL54603.1]; C7M23_01370 (Mall_1) [QHL54274.1]; C7M23_03961 (TreA) [QHL56814.1]; C7M23_00354 (YcdG) [QHL53310.1]
GH13+CBM26 (1): C7M23_00334 (AmyE) [QHL53290.1]
GH16 (1): C7M23_00898 (BglS) [QHL53802.1]
GH18 (2): C7M23_03334 (Ydhd_3) (fragment) [QHL56208.1]; C7M23_01425 (Ydhd_2) [QHL54328.1]
GH23 (3): C7M23_00128 (IaP) [QHL53091.1]; C7M23_03571 (SlT) [QHL56444.1]; C7M23_02749 [QHL55624.1]
GH26 (1): C7M23_00027 (GmuG) [QHL52990.1]
GH30 (1): C7M23_02857 (XynC) [QHL55731.1]
GH32 (2): C7M23_01381 (LevB) [QHL54284.1]; C7M23_01003 (ScrB) [QHL53907.1]
GH32+CBM66 (1): C7M23_02157 (SacC) [QHL55033.1]
GH42 (2): C7M23_01413 (GanA) [QHL54316.1]; C7M23_04026 (YesZ) [QHL56879.1]
GH43 (2): C7M23_01975 (AbnA) [QHL54852.1]; C7M23_00867 (Abn2) [QHL53771.1]
GH43+CBM6 (1): C7M23_02856 (XynD) [QHL55730.1]
GH43+CBM91 (1): C7M23_02921 (XynB) [QHL55795.1]
GH46 (1): C7M23_02172 (CsN) [QHL55048.1]
GH51 (2): C7M23_01984 (AbfA) [QHL54861.1]; C7M23_02005 (Abf2) [QHL54882.1]
GH53 (1): C7M23_01414 (GanB) [QHL54317.1]
GH65 (1): C7M23_01369 (Malp_1) [QHL54273.1]
GH68 (1): C7M23_01382 (SacB) [QHL54285.1]
GH73 (2): C7M23_01720 (LytG) [QHL54621.1]; C7M23_01235 (LytD) [QHL54139.1]
GH105 (2): C7M23_04034 (YesR) [QHL56887.1]; C7M23_01843 (YteR) [QHL54720.1]
GH126 (1): C7M23_00206 [QHL53162.1]
GH171 (1): C7M23_00476 [QHL53427.1]
GT1 (3): C7M23_03504 (Oled_2) [QHL56378.1]; C7M23_00043 (TylcV) [QHL53006.1]; C7M23_02719 (Oled_1) [QHL55594.1]
GT2 (16): C7M23_01264 (TuaG) [QHL54168.1]; C7M23_03377 (YkoT) [QHL56251.1]; C7M23_03886 (CsbB) [QHL56739.1]; C7M23_03430 [QHL56304.1]; C7M23_01394 (EpsE) [QHL54297.1]; C7M23_01244 (Epsj_1) [QHL54148.1]; C7M23_01257 (Epsj_4) [QHL54161.1]; C7M23_00203 [QHL53159.1]; C7M23_01397 (Epsh_2) [QHL54300.1]; C7M23_01399 (Epsj_5) [QHL54302.1]; C7M23_01245 (Epsj_2) [QHL54149.1]; C7M23_01251 (Epsj_3) [QHL54155.1]; C7M23_04005 (KfoC) [QHL56858.1]; C7M23_01009 (Epsh_1) [QHL53913.1]; C7M23_01017 (Spsa_1) [QHL53921.1]; C7M23_02679 (Spsa_2) [QHL55554.1]
GT4 (10): C7M23_01395 (Epsf_1) [QHL54298.1]; C7M23_01260 (TuaC) [QHL54164.1]; C7M23_01249 (Gtf1) (fragment) [QHL54153.1]; C7M23_01765 (Cotsa_1) [QHL54642.1]; C7M23_01393 (EpsD) [QHL54296.1]; C7M23_02333 (GlgM) [QHL55209.1]; C7M23_01250 (TagE) [QHL54154.1]; C7M23_02594 (BshA) [QHL55469.1]; C7M23_01265 (TuaH) [QHL54169.1]; C7M23_01768 (Cotsa_2) [QHL54645.1]
GT5 (1): C7M23_01761 (GlgA) [QHL54638.1]
GT8 (1): C7M23_00964 (GspA) [QHL53868.1]
GT26 (1): C7M23_01241 (TagA) [QHL54145.1]
GT28 (3): C7M23_02648 (Ugtp_1) [QHL55523.1]; C7M23_03183 (Murg_2) [QHL56057.1]; C7M23_03381 (Ugtp_2) [QHL56255.1]
GT35 (1): C7M23_01762 (GlgP) [QHL54639.1]
GT51 (4): C7M23_03720 (PbpF) [QHL56593.1]; C7M23_01058 (PbpG) [QHL53962.1]; C7M23_01678 (PbpD) [QHL54580.1]; C7M23_02608 (PonA) [QHL55483.1]
GT119 (3): C7M23_00995 (RodA) [QHL53899.1]; C7M23_03184 (Ftsw_1) [QHL56058.1]; C7M23_03222 (Ftsw_2) [QHL56096.1]
GT122 (1): C7M23_01396 (EpsG) [QHL54299.1]
GTnc (3): C7M23_01023 (Murg_1) [QHL53927.1]; C7M23_04004 [QHL56857.1]; C7M23_04006 [QHL56859.1]
PL1 (2): C7M23_02801 (PelB) [QHL55676.1]; C7M23_03984 (PeL) [QHL56837.1]
PL3 (1): C7M23_01326 (PelC) [QHL54230.1]
PL9 (1): C7M23_01167 [QHL54071.1]
PL11 (2): C7M23_04028 (YesX) [QHL56881.1]; C7M23_04029 (YesW) [QHL56882.1]
PL26 (1): C7M23_04025 [QHL56878.1]
CE4 (5): C7M23_03516 (PdaC) [QHL56390.1]; C7M23_03762 (PgdA) [QHL56635.1]; C7M23_00501 (Pdaa_1) [QHL53437.1]; C7M23_03031 (Pdaa_2) [QHL55905.1]; C7M23_03945 (Pdaa_3) [QHL56798.1]
CE7 (1): C7M23_00320 (CaH) [QHL53276.1]
CE9 (1): C7M23_01320 (NagA) [QHL54224.1]
CE12 (3): C7M23_04032 (RhgT) [QHL56885.1]; C7M23_04027 (YesY) [QHL56880.1]; C7M23_00893 (YxiM) [QHL53797.1]
CE14 (1): C7M23_02593 (Bshb1) [QHL55468.1]
CBM34+GH13 (1): C7M23_01364 (BbmA) [QHL54268.1]
CBM48+GH13 (1): C7M23_01758 (GlgB) [QHL54635.1]
CBM50 (10): C7M23_02237 (Cwla_1) [QHL55113.1]; C7M23_03335 (Ykvp_1) [QHL56209.1]; C7M23_03452 [QHL56326.1]; C7M23_03304 (Ykud_2) [QHL56178.1]; C7M23_03479 (Cwla_3) [QHL56353.1]; C7M23_03439 (XlyA) [QHL56313.1]; C7M23_02538 (EbpS) [QHL55413.1]; C7M23_02044 (SpoviD) [QHL54920.1]; C7M23_03336 (Ykvp_2) [QHL56210.1]; C7M23_02072 (SafA) [QHL54948.1]
CBM50+CBM50 (1): C7M23_02741 (Yoch_3) [QHL55616.1]
CBM50+CBM50+CBM50 (1): C7M23_03785 (LytE) [QHL56658.1]
CBM50+CBM50+CBM50+CBM50 (1): C7M23_02720 (CwlS) [QHL55595.1]
CBM50+CBM50+CBM50+CBM50+CBM50 (1): C7M23_03790 (LytF) [QHL56663.1]
CBM50+CBM50+GH18 (2): C7M23_00044 (Ydhd_1) [QHL53007.1]; C7M23_00662 (YaaH) [QHL53576.1]
CBM63 (1): C7M23_02803 (YoaJ) [QHL55678.1]
CBM68+CBM48+GH13 (1): C7M23_01861 (AmyX) [QHL54738.1]